# beta-Lactam resistance - Candidatus Planktophila sulfonica
KEGG pathway psuf01501
Organism: Candidatus Planktophila sulfonica (Prokaryotes > Bacteria > Actinomycetota > Planktophila)
The steps and any description are KEGG's general ones. This genome's genes are matched to them by orthology.
Class: Human Diseases > Drug resistance: antimicrobial

[Interactions and regulation (reference wiring, genes placed by orthology)]
  beta-Lactam antibiotics inhibits A1sIA56_04640 [mrdA] and A1sIA56_02685 [ftsI].

[Genes]
  A1sIA56_04640: penicillin-binding protein 2 [K05515; EC 3.4.16.4]
  A1sIA56_02685: cell division protein FtsI (penicillin-binding protein 3) [K03587; EC 3.4.16.4]
